Menaquinone biosynthesis in Gulbenkiania mobilis

Class: Quinol/quinone metabolism. Proteins placed by automatic annotation (unreviewed entries).

Sub-pathway: menaquinol from 1,4-dihydroxy-2-naphthoate
Step 2 of 2: demethylmenaquinone methyltransferase (EC 2.1.1.163); 2-methoxy-6-polyprenyl-1,4-benzoquinol methylase (EC 2.1.1.201). Genes: ubiE (Ga0061063_2309, A0A0K6H2K5)
  a 2-demethylmenaquinol + S-adenosyl-L-methionine = a menaquinol + S-adenosyl-L-homocysteine + H(+) [RHEA:42640]
  a 2-methoxy-6-(all-trans-polyprenyl)benzene-1,4-diol + S-adenosyl-L-methionine = a 5-methoxy-2-methyl-3-(all-trans-polyprenyl)benzene-1,4-diol + S-adenosyl-L-homocysteine + H(+) [RHEA:28286]

Not placed at a step:
Other members. Genes: Ga0061063_1912 (A0A0K6GYX6)
